Organism: Solanum lycopersicum

Ligands in cell-cell communication lists:
1. K4B930: listed by PlantPhoneDB; from orthologs

Receptor: K4CV22